# Ferroptosis - Anomalospiza imberbis (cuckoo-finch)
KEGG pathway aib04216
Organism: Anomalospiza imberbis (cuckoo-finch) (Eukaryotes > Animals > Birds > Passeriformes)
Genes are placed on KEGG's reference pathway by orthology. The organism may not use every step.
Only part of this genome's gene assignments is listed here.
Class: Cellular Processes > Cell growth and death

Ferroptosis is a regulated form of cell death and characterized by a production of reactive oxygen species (ROS) from accumulated iron and lipid peroxidation. It can be induced by experimental compounds (e.g.,erastin, RSL3) or clinical drugs(e.g., sulfasalazine, sorafenib) in cancer cell and certain normal cells. It is involved in multiple physiological and pathological processes, such as cancer cell death, neurodegenerative disease, tissue damage and acute renal failure.

Interactions and regulation (reference wiring, genes placed by orthology)
- Key: -> activation, -| inhibition, => induced expression, =| repressed expression, --- binding, -+- dissociation, ..> indirect effect, -/- lost interaction, ... state change.
- Erastin -| SLC3A2
- Sorafenib (USAN/INN) -| SLC3A2
- L-Glutamate -| SLC3A2
- Sulfasalazine (USP/INN) -| SLC3A2
- Fe3+ --- TF
- TF --- TFRC
- TFRC --- TF
- VDAC2/VDAC3 -> Hydroxyl radical/Hydrogen peroxide (indirect effect)
- CYBB -> Hydroxyl radical/Hydrogen peroxide (indirect effect)
- Fe3+ --- FTH1
- NCOA4 --- FTH1

Genes
- HMOX1 (137474498): heme oxygenase 1 [K00510; EC 1.14.14.18]
- FTH1 (137476181): ferritin heavy chain [K00522; EC 1.16.3.1]
- ACSL1 (137472150): long-chain-fatty-acid---CoA ligase [K01897; EC 6.2.1.3]
- ACSL5 (137478303): long-chain-fatty-acid---CoA ligase [K01897; EC 6.2.1.3]
- ACSL3 (137480072): long-chain-fatty-acid---CoA ligase [K01897; EC 6.2.1.3]
- ACSL4 (137482531): long-chain-fatty-acid---CoA ligase [K01897; EC 6.2.1.3]
- ACSL6 (137482992): long-chain-fatty-acid---CoA ligase [K01897; EC 6.2.1.3]
- PRNP (137463274): prion protein [K05634]
- TFRC (137479914): transferrin receptor [K06503]
- SLC3A2 (137467150): solute carrier family 3, member 2 [K06519]
- ATG7 (137480470): ubiquitin-like modifier-activating enzyme ATG7 [K08337]
- ATG5 (137470619): autophagy-related protein 5 [K08339]
- NCOA4 (137477892): nuclear receptor coactivator 4 [K09289]
- STEAP3 (137476873): metalloreductase STEAP3 [K10142; EC 1.16.1.-]
- MAP1LC3B (137481445): microtubule-associated protein 1 light chain [K10435]
- MAP1LC3A (137483954): microtubule-associated protein 1 light chain [K10435]
- GCLC (137470388): glutamate---cysteine ligase catalytic subunit [K11204; EC 6.3.2.2]
- GCLM (137479375): glutamate---cysteine ligase regulatory subunit [K11205]
- LPCAT3 (137469764): lysophospholipid acyltransferase 5 [K13515; EC 2.3.1.23, 2.3.1.-]
- CP (137479621): ceruloplasmin [K13624; EC 1.16.3.1]
- SLC40A1 (137477383): solute carrier family 40 (iron-regulated transporter), member 1 [K14685]
- SLC39A8 (137472418): solute carrier family 39 (zinc transporter), member 8 [K14714]
- TF (137480163): transferrin [K14736]
- VDAC2 (137478510): voltage-dependent anion channel protein 2 [K15040]
- VDAC3 (137463398): voltage-dependent anion channel protein 3 [K15041]
- CYBB (137468256): NADPH oxidase 2 [K21421; EC 1.-.-.-]
- GSS (137483984): glutathione synthase [K21456; EC 6.3.2.3]
